Organism: Granulibacter bethesdensis CGDNIH1. Proteins placed by automatic annotation (unreviewed entries).

Sub-pathway: phosphatidylglycerol from CDP-diacylglycerol
Step 2 of 2: phosphatidylglycerophosphatase (EC 3.1.3.27). Genes: GbCGDNIH1_1193 (Q0BSW1)
  a 1,2-diacyl-sn-glycero-3-phospho-(1'-sn-glycero-3'-phosphate) + H2O = a 1,2-diacyl-sn-glycero-3-phospho-(1'-sn-glycerol) + phosphate [RHEA:33751]

Pathway: phosphatidylglycerol biosynthesis (phospholipid metabolism) in Granulibacter bethesdensis CGDNIH1.
